7,8-dihydroneopterin triphosphate biosynthesis in Fusarium graminearum PH-1

Class: Cofactor biosynthesis. Proteins placed by automatic annotation (unreviewed entries).

Sub-pathway: 7,8-dihydroneopterin triphosphate from GTP
Step 1 of 1: GTP cyclohydrolase I (EC 3.5.4.16). Genes: FGRAMPH1_01T18923 (I1RP97)
  GTP + H2O = 7,8-dihydroneopterin 3'-triphosphate + formate + H(+) [RHEA:17473]
